# A6KF20
Organism: Rattus norvegicus (translated from human by orthology)
Evidence: text mining, prediction, high-throughput screens or automatic expansion of pathway diagrams; not curated as such by hand
Identifier: A6KF20

Text-mined or predicted regulation:
Neurog1 (Neurogenin-1) induces transcription of A6KF20 [GEREDB; PMID 20661473]
Transcription factors without a cited paper, each regulates transcription of A6KF20: A0A8I5ZMQ8, Runx1 [PAZAR, DoRothEA confidence D]